A KEGG organism pathway
Organism: Stanieria sp. NIES-3757 (Prokaryotes > Bacteria > Cyanobacteriota > Stanieria)
Derived from the reference map by orthology, which does not show that the pathway is active here.

## Genes
* STA3757_22260: AMP-dependent synthetase and ligase [K01897; EC 6.2.1.3]
* STA3757_43360: AMP-dependent synthetase and ligase [K01897; EC 6.2.1.3]
* STA3757_26280: aminotransferase class V [K00830; EC 2.6.1.44, 2.6.1.45, 2.6.1.51]
* STA3757_32060: isocitrate dehydrogenase, NADP-dependent [K00031; EC 1.1.1.42]
* sodC (STA3757_01200): putative superoxide dismutase [K04565; EC 1.15.1.1]
* STA3757_17380: Superoxide dismutase [K04564; EC 1.15.1.1]
* STA3757_29470: Superoxide dismutase [K04564; EC 1.15.1.1]

This pathway is Peroxisome - Stanieria sp. NIES-3757.
KEGG pathway stan04146
Class: Cellular Processes > Transport and catabolism

Peroxisomes are essential organelles that play a key role in redox signalling and lipid homeostasis. They contribute to many crucial metabolic processes such as fatty acid oxidation, biosynthesis of ether lipids and free radical detoxification. The biogenesis of peroxisomes starts with the early peroxins PEX3, PEX16 and PEX19 and proceeds via several steps. The import of membrane proteins into peroxisomes needs PEX19 for recognition, targeting and insertion via docking at PEX3. Matrix proteins in the cytosol are recognized by peroxisomal targeting signals (PTS) and transported to the docking complex at the peroxisomal membrane. Peroxisomes' deficiencies lead to severe and often fatal inherited peroxisomal disorders (PD). PDs are usually classified in two groups. The first group is disorders of peroxisome biogenesis which include Zellweger syndrome, and the second group is single peroxisomal enzyme deficiencies.
